# Cytoskeleton organisation > microfilament network > actin polymerisation > profilin actin nucleation protein

Organism: Lupinus albus
Source: MapMan bin assignment (PLAZA 5.0)

Genes assigned to this bin (13):
Lalb_Chr05g0223341 Lalb_Chr05g0223331 Lalb_Chr09g0331621 Lalb_Chr14g0371981 Lalb_Chr24g0397221 Lalb_Chr05g0223361 Lalb_Chr16g0388261 Lalb_Chr09g0331601 Lalb_Chr14g0371991 Lalb_Chr24g0396191 Lalb_Chr16g0388211 Lalb_Chr14g0371971 Lalb_Chr09g0331611

Identifier: 20.2.2.3
Parent bin: Cytoskeleton organisation > microfilament network > actin polymerisation
